Hopanoid biosynthesis in Cohnella pontilimi

Class: Secondary metabolite biosynthesis. Proteins placed by automatic annotation (unreviewed entries).

Other members. Genes: shc (E5161_12945, A0A4U0F991)
